# Cell wall organisation > lignin > monolignol glycosylation and deglycosylation > coniferin beta-glucosidase

Organism: Petunia axillaris
Source: MapMan bin assignment (PLAZA 5.0)

Genes assigned to this bin (2):
- Peaxi162Scf00262g00035
- Peaxi162Scf00998g00141

Identifier: 21.6.3.2
Parent bin: Cell wall organisation > lignin > monolignol glycosylation and deglycosylation
